One subsystem of AGORA2 Bacillus subtilis ERR2221132, a genome-scale metabolic model of Bacillus subtilis ERR2221132, version 2.01: 12 reactions and 13 genes.

1. adenylsuccinate lyase, EC 4.3.2.2
   N6-(1,2-Dicarboxyethyl)-AMP ⇌ AMP + Fumarate  (cytosol)
   Genes: ERR2221132.contigs.RAST.CDS.1465
   Rhea 16856; KEGG R01083; MetaNetX MNXR95493

2. adenylosuccinate lyase, EC 4.3.2.2
   (S)-2-[5-Amino-1-(5-phospho-D-ribosyl)imidazole-4-carboxamido]succinate ⇌ 5-Amino-1-(5-Phospho-D-ribosyl)imidazole-4-carboxamide + Fumarate  (cytosol)
   Genes: ERR2221132.contigs.RAST.CDS.1465
   MetaNetX MNXR95494

3. Phosphoribosylaminoimidazolecarboxamide Formyltransferase, EC 2.1.2.3
   10-Formyltetrahydrofolate + 5-Amino-1-(5-Phospho-D-ribosyl)imidazole-4-carboxamide ⇌ 5-Formamido-1-(5-phospho-D-ribosyl)imidazole-4-carboxamide + 5,6,7,8-Tetrahydrofolate  (cytosol)
   Genes: ERR2221132.contigs.RAST.CDS.1457 and ERR2221132.contigs.RAST.CDS.1457
   Rhea 22195; KEGG R04560; MetaNetX MNXR95639

4. IMP Cyclohydrolase, EC 2.1.2.3, 3.5.4.10
   Water + IMP ⇌ 5-Formamido-1-(5-phospho-D-ribosyl)imidazole-4-carboxamide  (cytosol)
   Genes: ERR2221132.contigs.RAST.CDS.1457 and ERR2221132.contigs.RAST.CDS.1457
   Rhea 18448; KEGG R01127; MetaNetX MNXR100783

5. Glutamine Phosphoribosyldiphosphate Amidotransferase, EC 2.4.2.14
   L-glutamine + Water + 5-Phospho-alpha-D-ribose 1-diphosphate → L-glutamate + Diphosphate + 5-Phospho-beta-D-ribosylamine  (cytosol)
   Genes: ERR2221132.contigs.RAST.CDS.1460
   Rhea 14908; KEGG R01072; MetaNetX MNXR100287

6. phosphoribosylglycinamide synthetase, EC 6.3.4.13
   ATP + Glycine + 5-Phospho-beta-D-ribosylamine → ADP + N1-(5-Phospho-D-ribosyl)glycinamide + proton + hydrogenphosphate  (cytosol)
   Genes: ERR2221132.contigs.RAST.CDS.1456
   MetaNetX MNXR69784

7. phosphoribosylglycinamide formyltransferase, irreversible, EC 2.1.2.2
   10-Formyltetrahydrofolate + N1-(5-Phospho-D-ribosyl)glycinamide → N2-Formyl-N1-(5-phospho-D-ribosyl)glycinamide + proton + 5,6,7,8-Tetrahydrofolate  (cytosol)
   Genes: ERR2221132.contigs.RAST.CDS.1458
   MetaNetX MNXR2551

8. Phosphoribosylformylglycinamidine Synthase, EC 6.3.5.3
   ATP + N2-Formyl-N1-(5-phospho-D-ribosyl)glycinamide + L-glutamine + Water → ADP + 2-(Formamido)-N1-(5-phospho-D-ribosyl)acetamidine + L-glutamate + proton + hydrogenphosphate  (cytosol)
   Genes: ERR2221132.contigs.RAST.CDS.1461 and ERR2221132.contigs.RAST.CDS.1462 and ERR2221132.contigs.RAST.CDS.1463
   MetaNetX MNXR103165

9. phosphoribosylaminoimidazole synthase, EC 6.3.3.1
   ATP + 2-(Formamido)-N1-(5-phospho-D-ribosyl)acetamidine → ADP + 5-amino-1-(5-phospho-D-ribosyl)imidazole + 2 proton + hydrogenphosphate  (cytosol)
   Genes: ERR2221132.contigs.RAST.CDS.1459
   MetaNetX MNXR103157

10. Phosphoribosylaminoimidazole carboxylase, EC 4.1.1.21
   5-amino-1-(5-phospho-D-ribosyl)imidazole + ATP + Bicarbonate → 5-amino-1-(5-phospho-D-ribosyl)imidazole-4-carboxylate + ADP + proton + hydrogenphosphate  (cytosol)
   Genes: ERR2221132.contigs.RAST.CDS.1466 and ERR2221132.contigs.RAST.CDS.1467
   MetaNetX MNXR79878

11. phosphoribosylaminoimidazolesuccinocarboxamide synthase, EC 6.3.2.6
   5-amino-1-(5-phospho-D-ribosyl)imidazole-4-carboxylate + L-aspartate + ATP → (S)-2-[5-Amino-1-(5-phospho-D-ribosyl)imidazole-4-carboxamido]succinate + ADP + proton + hydrogenphosphate  (cytosol)
   Genes: ERR2221132.contigs.RAST.CDS.1464
   MetaNetX MNXR103158

12. GAR transformylase-T, EC 2.1.2.-
   ATP + Formate + N1-(5-Phospho-D-ribosyl)glycinamide → ADP + N2-Formyl-N1-(5-phospho-D-ribosyl)glycinamide + proton + hydrogenphosphate  (cytosol)
   Genes: ERR2221132.contigs.RAST.CDS.592
   MetaNetX MNXR2552

Subsystem: Purine synthesis